A KEGG organism pathway
Organism: Aerococcus urinaehominis (Prokaryotes > Bacteria > Bacilli > Aerococcus)
Derived from the reference map by orthology, which does not show that the pathway is active here.

Reaction sequence 1:
1) L-Glutamate => L-Glutamyl 5-phosphate. ATP + L-Glutamate <=> ADP + L-Glutamyl 5-phosphate (R00239, EC 2.7.2.11). Catalysed by glutamate 5-kinase: AWM75_03145.
2) L-Glutamyl 5-phosphate => L-Glutamate 5-semialdehyde. L-Glutamate 5-semialdehyde + Orthophosphate + NADP+ <=> L-Glutamyl 5-phosphate + NADPH + H+ (R03313, EC 1.2.1.41). Catalysed by glutamate-5-semialdehyde dehydrogenase: proA (AWM75_03150).
3) L-Glutamate 5-semialdehyde <=> (S)-1-Pyrroline-5-carboxylate. L-Glutamate 5-semialdehyde <=> (S)-1-Pyrroline-5-carboxylate + H2O (R03314). Non-enzymatic.
4) (S)-1-Pyrroline-5-carboxylate <=> L-Proline. L-Proline + NADP+ <=> (S)-1-Pyrroline-5-carboxylate + NADPH + H+ (R01251, EC 1.5.1.2). Catalysed by pyrroline-5-carboxylate reductase: AWM75_05990.

Further reactions:
N4-Acetylaminobutanal => 4-Acetamidobutanoate. N4-Acetylaminobutanal + NAD+ + H2O <=> 4-Acetamidobutanoate + NADH + H+ (R05050, EC 1.2.1.3). Catalysed by aldehyde dehydrogenase (NAD+): AWM75_04260.
(S)-1-Pyrroline-5-carboxylate <=> L-Proline. L-Proline + NAD+ <=> (S)-1-Pyrroline-5-carboxylate + NADH + H+ (R01248, EC 1.5.1.2). Catalysed by pyrroline-5-carboxylate reductase: AWM75_05990.
4-Guanidinobutanamide => 4-Guanidinobutanoate. 4-Guanidinobutanamide + H2O <=> 4-Guanidinobutanoate + Ammonia (R03180, EC 3.5.1.4). Catalysed by amidase: AWM75_00745.
4-Aminobutyraldehyde => 4-Aminobutanoate. 4-Aminobutyraldehyde + NADP+ + H2O <=> 4-Aminobutanoate + NADPH + H+ (R01986, EC 1.2.1.3). Catalysed by aldehyde dehydrogenase (NAD+): AWM75_04260.
4-Aminobutyraldehyde => 4-Aminobutanoate. 4-Aminobutyraldehyde + NAD+ + H2O <=> 4-Aminobutanoate + NADH + H+ (R02549, EC 1.2.1.3). Catalysed by aldehyde dehydrogenase (NAD+): AWM75_04260.
Creatinine <=> Creatine. Creatinine + H2O <=> Creatine (R01884, EC 3.5.2.10). Catalysed by creatinine amidohydrolase: AWM75_00595.
Creatinine => N-Methylhydantoin. Creatinine + H2O <=> N-Methylhydantoin + Ammonia (R02922, EC 3.5.4.21). Catalysed by cytosine/creatinine deaminase: AWM75_00675, AWM75_01080.
L-1-Pyrroline-3-hydroxy-5-carboxylate => Hydroxyproline. Hydroxyproline + NAD+ <=> L-1-Pyrroline-3-hydroxy-5-carboxylate + NADH + H+ (R03291, EC 1.5.1.2). Catalysed by pyrroline-5-carboxylate reductase: AWM75_05990.
L-1-Pyrroline-3-hydroxy-5-carboxylate => Hydroxyproline. Hydroxyproline + NADP+ <=> L-1-Pyrroline-3-hydroxy-5-carboxylate + NADPH + H+ (R03293, EC 1.5.1.2). Catalysed by pyrroline-5-carboxylate reductase: AWM75_05990.
L-erythro-4-Hydroxyglutamate => (4R)-4-Hydroxy-2-oxoglutarate. L-erythro-4-Hydroxyglutamate + 2-Oxoglutarate <=> (4R)-4-Hydroxy-2-oxoglutarate + L-Glutamate (R05052, EC 2.6.1.1). Catalysed by aspartate aminotransferase: AWM75_01420.

Name of this pathway: Arginine and proline metabolism - Aerococcus urinaehominis
KEGG pathway auh00330
Class: Metabolism > Amino acid metabolism

Modules complete in this genome:
Proline biosynthesis, glutamate => proline (M00015)
